Organism: Lacipirellula limnantheis. Proteins placed by automatic annotation (unreviewed entries).

Sub-pathway: spermidine from putrescine
Step 1 of 1: spermidine synthase (EC 2.5.1.16). Genes: speE_1 (I41_11040, A0A517TUA2)
  S-adenosyl 3-(methylsulfanyl)propylamine + putrescine = S-methyl-5'-thioadenosine + spermidine + H(+) [RHEA:12721]

Pathway: spermidine biosynthesis (amine and polyamine biosynthesis) in Lacipirellula limnantheis.
